ORGLA01G0055800 targets
Oryza glaberrima, PlantRegMap

Genes with the motif in their promoter (1408):
ORGLA03G0375500, EPlOGLG00000022884, EPlOGLG00000037117, ORGLA06G0077500, ORGLA11G0048100, EPlOGLG00000023161, EPlOGLG00000005552, EPlOGLG00000012401, EPlOGLG00000039561, EPlOGLG00000011394, EPlOGLG00000009402, EPlOGLG00000017232, EPlOGLG00000005699, EPlOGLG00000023115, ORGLA05G0066200, EPlOGLG00000037463, ORGLA04G0183500, ORGLA02G0237200, ORGLA08G0233800, EPlOGLG00000037093, EPlOGLG00000038378, ORGLA05G0186500, ORGLA01G0379700, ORGLA02G0155800, ORGLA06G0191200,
EPlOGLG00000009151, EPlOGLG00000006451, EPlOGLG00000009296, ORGLA09G0016300, EPlOGLG00000014653, EPlOGLG00000034908, EPlOGLG00000016085, EPlOGLG00000009311, EPlOGLG00000040102, EPlOGLG00000020582, ORGLA06G0164400, ORGLA01G0148300, ORGLA01G0182100, EPlOGLG00000019479, EPlOGLG00000036046, EPlOGLG00000028246, EPlOGLG00000001333, EPlOGLG00000009765, ORGLA06G0209800, ORGLA01G0001800, EPlOGLG00000007710, EPlOGLG00000030476, EPlOGLG00000030892, ORGLA05G0114000, ORGLA07G0263300,
ORGLA04G0158500, EPlOGLG00000011019, ORGLA10G0099100, EPlOGLG00000037144, EPlOGLG00000017920, ORGLA12G0161500, EPlOGLG00000011529, ORGLA01G0235900, ORGLA11G0008100, ORGLA06G0078200, EPlOGLG00000017649, ORGLA04G0195700, ORGLA01G0236100, ORGLA01G0400200, EPlOGLG00000026320, EPlOGLG00000006200, EPlOGLG00000026874, ORGLA11G0116000, EPlOGLG00000033945, ORGLA06G0008500, ORGLA07G0245800, EPlOGLG00000031046, ORGLA02G0251700, EPlOGLG00000004587, ORGLA07G0242100,
ORGLA01G0309300, EPlOGLG00000016030, ORGLA01G0318900, EPlOGLG00000037212, EPlOGLG00000036135, EPlOGLG00000031803, ORGLA07G0034700, EPlOGLG00000038642, EPlOGLG00000037571, EPlOGLG00000025331, EPlOGLG00000041128, EPlOGLG00000013907, ORGLA01G0279500, ORGLA01G0068000, EPlOGLG00000018642, EPlOGLG00000010931, ORGLA02G0191600, EPlOGLG00000008331, EPlOGLG00000017272, ORGLA08G0027500, EPlOGLG00000017658, ORGLA12G0048700, EPlOGLG00000006380, EPlOGLG00000031355, EPlOGLG00000003547,
EPlOGLG00000029628, EPlOGLG00000030301, EPlOGLG00000034225, EPlOGLG00000037739, EPlOGLG00000031937, EPlOGLG00000037432, ORGLA12G0133600, EPlOGLG00000026892, EPlOGLG00000035032, EPlOGLG00000025992, EPlOGLG00000026212, ORGLA02G0160700, EPlOGLG00000009269, EPlOGLG00000015672, EPlOGLG00000023265, EPlOGLG00000027434, ORGLA05G0087100, ORGLA07G0144300, EPlOGLG00000031351, ORGLA03G0089400, EPlOGLG00000015058, EPlOGLG00000006888, ORGLA10G0110000, ORGLA05G0066300, EPlOGLG00000013059,
EPlOGLG00000003482, ORGLA01G0152900, EPlOGLG00000012645, EPlOGLG00000038611, ORGLA12G0197600, ORGLA12G0136900, EPlOGLG00000025905, EPlOGLG00000013014, ORGLA05G0056600, ORGLA08G0101500, EPlOGLG00000005556, ORGLA06G0184700, ORGLA11G0148400, EPlOGLG00000024167, ORGLA11G0026100, ORGLA12G0110000, EPlOGLG00000013390, EPlOGLG00000037413, ORGLA05G0200300, EPlOGLG00000037286, EPlOGLG00000012313, ORGLA06G0052700, EPlOGLG00000025989, ORGLA06G0169800, EPlOGLG00000002392,
EPlOGLG00000035254, ORGLA03G0380000, ORGLA12G0062800, ORGLA12G0138300, EPlOGLG00000027596, EPlOGLG00000021963, EPlOGLG00000004778, EPlOGLG00000025264, ORGLA08G0211100, ORGLA11G0085200, EPlOGLG00000010836, EPlOGLG00000006391, EPlOGLG00000034006, ORGLA06G0055300, ORGLA08G0159800, ORGLA03G0362800, EPlOGLG00000016974, EPlOGLG00000000004, ORGLA09G0013200, ORGLA11G0127000, ORGLA06G0135100, EPlOGLG00000000979, EPlOGLG00000023870, EPlOGLG00000038197, ORGLA07G0192200,
EPlOGLG00000016903, EPlOGLG00000038423, EPlOGLG00000013838, ORGLA08G0115100, EPlOGLG00000039597, ORGLA07G0071900, ORGLA03G0175500, ORGLA01G0320400, EPlOGLG00000001015, EPlOGLG00000036474, EPlOGLG00000006927, EPlOGLG00000006505, EPlOGLG00000028419, ORGLA02G0009400, EPlOGLG00000036652, EPlOGLG00000010961, ORGLA06G0200100, EPlOGLG00000028365, EPlOGLG00000016483, ORGLA10G0086000, ORGLA02G0182000, EPlOGLG00000013129, EPlOGLG00000039350, EPlOGLG00000027102, EPlOGLG00000015189,
EPlOGLG00000015475, EPlOGLG00000033878, ORGLA06G0041100, EPlOGLG00000001742, EPlOGLG00000036394, EPlOGLG00000002488, EPlOGLG00000033380, EPlOGLG00000000097, EPlOGLG00000033283, EPlOGLG00000033288, EPlOGLG00000006607, EPlOGLG00000011292, EPlOGLG00000004811, EPlOGLG00000019444, EPlOGLG00000032387, ORGLA06G0001300, ORGLA04G0222000, EPlOGLG00000018158, EPlOGLG00000035439, EPlOGLG00000002526, EPlOGLG00000006974, EPlOGLG00000038631, EPlOGLG00000024857, EPlOGLG00000008492, EPlOGLG00000020359,
EPlOGLG00000039793, EPlOGLG00000025520, ORGLA07G0076100, ORGLA11G0026900, EPlOGLG00000015363, EPlOGLG00000036004, EPlOGLG00000009623, EPlOGLG00000037769, EPlOGLG00000023237, ORGLA06G0281800, EPlOGLG00000005376, ORGLA12G0126600, ORGLA07G0152600, EPlOGLG00000038748, ORGLA10G0092400, ORGLA01G0323600, EPlOGLG00000017491, EPlOGLG00000002494, ORGLA09G0113900, EPlOGLG00000018787, ORGLA08G0055600, EPlOGLG00000041084, EPlOGLG00000010467, EPlOGLG00000004723, EPlOGLG00000022175,
EPlOGLG00000006625, EPlOGLG00000015602, ORGLA05G0028200, ORGLA01G0177300, EPlOGLG00000008839, ORGLA07G0104700, EPlOGLG00000006518, EPlOGLG00000006170, EPlOGLG00000014036, ORGLA09G0074700, ORGLA01G0353100, EPlOGLG00000024378, EPlOGLG00000024871, EPlOGLG00000008825, EPlOGLG00000006733, EPlOGLG00000027105, EPlOGLG00000007784, ORGLA05G0197200, ORGLA07G0213400, EPlOGLG00000016971, ORGLA06G0300100, EPlOGLG00000018991, EPlOGLG00000022873, EPlOGLG00000015070, EPlOGLG00000035806,
ndhF, ORGLA02G0199200, EPlOGLG00000022092, EPlOGLG00000032749, EPlOGLG00000019516, EPlOGLG00000003937, EPlOGLG00000024338, EPlOGLG00000036563, ORGLA08G0210200, EPlOGLG00000005844, ORGLA12G0097900, EPlOGLG00000028631, EPlOGLG00000004149, ORGLA05G0195700, ORGLA08G0087500, EPlOGLG00000028788, EPlOGLG00000001338, EPlOGLG00000017051, EPlOGLG00000008090, EPlOGLG00000023614, ORGLA09G0129700, ORGLA06G0105200, EPlOGLG00000007221, EPlOGLG00000040060, ORGLA05G0049200,
EPlOGLG00000038351, ORGLA10G0022000, EPlOGLG00000026644, EPlOGLG00000011520, ORGLA06G0066300, EPlOGLG00000019105, EPlOGLG00000035013, EPlOGLG00000018502, EPlOGLG00000025187, ORGLA09G0172900, ccsA, ORGLA05G0093300, EPlOGLG00000023124, EPlOGLG00000036101, EPlOGLG00000001162, ORGLA08G0119200, EPlOGLG00000040160, EPlOGLG00000007334, ORGLA02G0273000, EPlOGLG00000013381, EPlOGLG00000015053, EPlOGLG00000013049, ORGLA02G0339100, ORGLA03G0104300, ORGLA02G0097300,
ORGLA08G0148600, EPlOGLG00000017701, ORGLA04G0101200, ORGLA08G0136200, EPlOGLG00000003760, EPlOGLG00000002192, ORGLA03G0309500, EPlOGLG00000014623, EPlOGLG00000000614, EPlOGLG00000004075, EPlOGLG00000023484, EPlOGLG00000012443, EPlOGLG00000018097, ORGLA02G0110100, EPlOGLG00000033685, ORGLA01G0017000, EPlOGLG00000010538, EPlOGLG00000037445, EPlOGLG00000031697, EPlOGLG00000002017, EPlOGLG00000027786, EPlOGLG00000018404, EPlOGLG00000026953, EPlOGLG00000032617, ORGLA11G0215600,
EPlOGLG00000025095, ORGLA04G0266400, EPlOGLG00000013012, EPlOGLG00000041033, ORGLA08G0174200, EPlOGLG00000007584, EPlOGLG00000022139, ORGLA08G0236400, ORGLA02G0271500, ORGLA08G0174400, ORGLA10G0002100, ORGLA10G0116000, EPlOGLG00000015547, ORGLA06G0211900, EPlOGLG00000038617, ORGLA01G0281900, EPlOGLG00000015041, ORGLA07G0040900, EPlOGLG00000013909, ORGLA11G0214300, ORGLA03G0036300, ORGLA02G0125600, ORGLA09G0160100, ORGLA06G0241600, EPlOGLG00000007092,
ORGLA11G0092600, EPlOGLG00000001035, EPlOGLG00000013222, EPlOGLG00000005146, ORGLA03G0323300, ORGLA03G0232300, EPlOGLG00000032982, EPlOGLG00000017921, ORGLA06G0237700, EPlOGLG00000013466, EPlOGLG00000009955, EPlOGLG00000038626, EPlOGLG00000018474, EPlOGLG00000008654, EPlOGLG00000003331, ORGLA11G0133600, ORGLA02G0056800, EPlOGLG00000011490, ORGLA12G0179200, EPlOGLG00000035512, EPlOGLG00000011443, ORGLA08G0068800, ORGLA04G0240600, EPlOGLG00000031728, ORGLA04G0236100,
EPlOGLG00000020452, EPlOGLG00000020719, EPlOGLG00000000339, EPlOGLG00000011352, EPlOGLG00000015702, EPlOGLG00000039636, EPlOGLG00000006725, EPlOGLG00000038362, EPlOGLG00000022956, EPlOGLG00000006513, EPlOGLG00000036971, EPlOGLG00000020608, ORGLA08G0225300, EPlOGLG00000040745, EPlOGLG00000008342, EPlOGLG00000037074, EPlOGLG00000036756, EPlOGLG00000040562, EPlOGLG00000036145, ORGLA09G0022200, EPlOGLG00000012891, ORGLA12G0056700, EPlOGLG00000027830, EPlOGLG00000028290, ORGLA02G0205400,
ORGLA02G0122100, EPlOGLG00000017831, EPlOGLG00000008623, EPlOGLG00000031722, EPlOGLG00000038453, EPlOGLG00000024586, ORGLA11G0199700, EPlOGLG00000012814, EPlOGLG00000021927, ORGLA09G0138500, ORGLA04G0240300, EPlOGLG00000014496, EPlOGLG00000033086, EPlOGLG00000005575, ORGLA03G0161400, EPlOGLG00000010890, EPlOGLG00000005917, EPlOGLG00000001394, EPlOGLG00000002330, ORGLA11G0103100, EPlOGLG00000008195, ORGLA04G0176700, EPlOGLG00000009836, ORGLA06G0130700, EPlOGLG00000033169,
ORGLA04G0108800, EPlOGLG00000009943, EPlOGLG00000023963, EPlOGLG00000017007, ORGLA02G0292100, EPlOGLG00000010064, ORGLA02G0108400, ORGLA12G0197100, EPlOGLG00000016923, EPlOGLG00000003425, EPlOGLG00000032272, EPlOGLG00000034985, ORGLA03G0183200, ORGLA05G0214400, EPlOGLG00000020354, ORGLA10G0163500, EPlOGLG00000001331, EPlOGLG00000037429, EPlOGLG00000002007, ORGLA09G0109800, ORGLA03G0389500, EPlOGLG00000012886, EPlOGLG00000019756, ORGLA03G0103000, EPlOGLG00000010047,
EPlOGLG00000012154, EPlOGLG00000040624, EPlOGLG00000025906, ORGLA10G0150700, EPlOGLG00000026528, ORGLA03G0078900, ORGLA06G0077100, EPlOGLG00000019840, ORGLA01G0242500, EPlOGLG00000007086, EPlOGLG00000002483, EPlOGLG00000004626, EPlOGLG00000006207, ORGLA09G0123900, ORGLA01G0282000, EPlOGLG00000028052, ORGLA12G0025500, ORGLA04G0280400, EPlOGLG00000009205, EPlOGLG00000030863, EPlOGLG00000008577, ORGLA02G0115900, EPlOGLG00000030563, EPlOGLG00000020733, ORGLA11G0172400,
EPlOGLG00000023089, EPlOGLG00000038766, EPlOGLG00000031438, EPlOGLG00000039326, ORGLA06G0270500, EPlOGLG00000016526, ORGLA04G0275500, EPlOGLG00000024029, EPlOGLG00000015009, EPlOGLG00000038399, EPlOGLG00000017989, ORGLA07G0210100, EPlOGLG00000028141, ORGLA09G0052600, ORGLA11G0063700, EPlOGLG00000017109, EPlOGLG00000039481, EPlOGLG00000007427, ORGLA05G0048000, EPlOGLG00000009526, EPlOGLG00000007958, ORGLA04G0070000, ORGLA07G0107600, EPlOGLG00000008086, EPlOGLG00000015055,
EPlOGLG00000030536, ORGLA03G0196700, EPlOGLG00000030523, EPlOGLG00000014283, EPlOGLG00000018717, EPlOGLG00000006065, EPlOGLG00000028469, ORGLA04G0000400, EPlOGLG00000020668, EPlOGLG00000031749, ORGLA10G0109800, EPlOGLG00000028705, EPlOGLG00000030421, EPlOGLG00000003909, EPlOGLG00000017731, ORGLA07G0036800, EPlOGLG00000033980, ORGLA03G0375400, EPlOGLG00000033970, ORGLA07G0099000, EPlOGLG00000010004, EPlOGLG00000019895, EPlOGLG00000039892, EPlOGLG00000018237, EPlOGLG00000034190,
EPlOGLG00000001285, ORGLA06G0224700, ORGLA06G0259200, EPlOGLG00000010918, EPlOGLG00000000990, ORGLA02G0107700, EPlOGLG00000001435, EPlOGLG00000033016, ORGLA09G0053900, ORGLA03G0377700, EPlOGLG00000019294, EPlOGLG00000010719, EPlOGLG00000005284, EPlOGLG00000001375, EPlOGLG00000037509, EPlOGLG00000034980, EPlOGLG00000027247, ORGLA01G0267200, ORGLA07G0011700, ORGLA04G0061000, EPlOGLG00000035172, EPlOGLG00000033280, ORGLA03G0086200, EPlOGLG00000004374, ORGLA08G0035200,
ORGLA01G0373300, EPlOGLG00000013265, EPlOGLG00000011990, EPlOGLG00000004628, ORGLA08G0148100, EPlOGLG00000037637, ORGLA05G0176200, EPlOGLG00000023774, EPlOGLG00000012723, EPlOGLG00000017139, ORGLA11G0118900, EPlOGLG00000026026, EPlOGLG00000017248, EPlOGLG00000011017, EPlOGLG00000017282, EPlOGLG00000020147, EPlOGLG00000011736, EPlOGLG00000002191, EPlOGLG00000037824, EPlOGLG00000039611, EPlOGLG00000024619, EPlOGLG00000034955, EPlOGLG00000027501, ORGLA04G0144800, EPlOGLG00000003923,
ORGLA02G0028100, EPlOGLG00000008291, EPlOGLG00000015931, EPlOGLG00000022657, ORGLA05G0014400, EPlOGLG00000001437, EPlOGLG00000010406, EPlOGLG00000036115, EPlOGLG00000037913, EPlOGLG00000012833, ORGLA03G0270500, EPlOGLG00000003707, ORGLA01G0038500, ORGLA06G0088600, EPlOGLG00000018484, EPlOGLG00000001457, EPlOGLG00000018674, EPlOGLG00000014060, ORGLA05G0165500, ORGLA05G0095100, EPlOGLG00000008476, EPlOGLG00000014206, ORGLA07G0039200, ORGLA02G0032000, EPlOGLG00000010001,
EPlOGLG00000039859, EPlOGLG00000028342, EPlOGLG00000002524, EPlOGLG00000011291, EPlOGLG00000001222, EPlOGLG00000013910, EPlOGLG00000031026, ORGLA02G0152800, EPlOGLG00000012199, EPlOGLG00000038279, EPlOGLG00000038479, ORGLA12G0164900, EPlOGLG00000036941, EPlOGLG00000040344, ORGLA09G0033800, EPlOGLG00000022073, EPlOGLG00000034112, EPlOGLG00000014778, EPlOGLG00000007129, EPlOGLG00000035045, EPlOGLG00000011595, EPlOGLG00000029538, ORGLA12G0171300, EPlOGLG00000005837, ORGLA09G0161700,
EPlOGLG00000018393, EPlOGLG00000009065, EPlOGLG00000027415, EPlOGLG00000029935, ORGLA04G0225300, EPlOGLG00000013892, EPlOGLG00000008709, EPlOGLG00000009812, EPlOGLG00000018120, EPlOGLG00000025967, ORGLA05G0005900, EPlOGLG00000002004, ORGLA08G0055500, EPlOGLG00000009674, ORGLA07G0161200, EPlOGLG00000023233, EPlOGLG00000004891, ORGLA07G0252700, EPlOGLG00000027280, EPlOGLG00000031204, ORGLA03G0263100, EPlOGLG00000033942, EPlOGLG00000020903, ORGLA01G0231300, EPlOGLG00000026279,
EPlOGLG00000037384, EPlOGLG00000005109, ORGLA02G0148700, EPlOGLG00000003244, EPlOGLG00000015570, EPlOGLG00000035542, ORGLA02G0111800, ORGLA12G0005800, EPlOGLG00000010231, EPlOGLG00000017178, EPlOGLG00000038105, EPlOGLG00000022686, EPlOGLG00000013056, EPlOGLG00000008434, EPlOGLG00000031585, EPlOGLG00000033571, EPlOGLG00000014853, EPlOGLG00000029025, ORGLA08G0178100, EPlOGLG00000017843, ORGLA01G0266700, EPlOGLG00000004431, EPlOGLG00000016448, EPlOGLG00000028194, EPlOGLG00000017167,
EPlOGLG00000009968, EPlOGLG00000028239, EPlOGLG00000027037, EPlOGLG00000005655, ORGLA03G0250400, ORGLA05G0171600, ORGLA06G0279000, EPlOGLG00000016400, EPlOGLG00000007139, EPlOGLG00000017878, EPlOGLG00000011944, ORGLA12G0038800, EPlOGLG00000005537, EPlOGLG00000030810, ORGLA06G0090100, ORGLA11G0053000, EPlOGLG00000030255, ORGLA10G0026200, ORGLA02G0023200, EPlOGLG00000023432, EPlOGLG00000026958, EPlOGLG00000011308, EPlOGLG00000013616, EPlOGLG00000029250, EPlOGLG00000024045,
ORGLA01G0181000, ORGLA09G0180500, ORGLA03G0109700, ORGLA04G0037700, EPlOGLG00000033535, EPlOGLG00000031718, EPlOGLG00000005220, EPlOGLG00000006416, EPlOGLG00000035724, EPlOGLG00000023486, ORGLA11G0079100, EPlOGLG00000030635, EPlOGLG00000021005, ORGLA03G0375800, EPlOGLG00000037096, EPlOGLG00000005056, EPlOGLG00000027763, EPlOGLG00000034497, EPlOGLG00000025860, ORGLA05G0007900, EPlOGLG00000005333, EPlOGLG00000028557, ORGLA01G0359800, ORGLA09G0116600, EPlOGLG00000012832,
EPlOGLG00000015811, EPlOGLG00000015573, EPlOGLG00000034358, EPlOGLG00000003267, EPlOGLG00000026386, EPlOGLG00000003328, EPlOGLG00000011285, EPlOGLG00000019000, EPlOGLG00000016883, EPlOGLG00000025963, ORGLA05G0034200, EPlOGLG00000027103, EPlOGLG00000002035, EPlOGLG00000010816, ORGLA07G0141100, EPlOGLG00000003246, EPlOGLG00000026001, EPlOGLG00000014545, EPlOGLG00000020476, EPlOGLG00000014156, ORGLA04G0004600, EPlOGLG00000016280, EPlOGLG00000025977, ORGLA04G0155100, ORGLA04G0146800,
EPlOGLG00000006816, ORGLA10G0120500, EPlOGLG00000024769, EPlOGLG00000027715, ORGLA11G0123300, ORGLA07G0263000, EPlOGLG00000017903, EPlOGLG00000021438, ORGLA12G0183300, EPlOGLG00000018278, ORGLA01G0012100, EPlOGLG00000000667, EPlOGLG00000017710, EPlOGLG00000005809, EPlOGLG00000000055, EPlOGLG00000031442, EPlOGLG00000005637, ORGLA05G0082800, EPlOGLG00000015474, EPlOGLG00000011137, EPlOGLG00000006846, EPlOGLG00000008743, ORGLA11G0083900, EPlOGLG00000010889, ORGLA10G0169000,
EPlOGLG00000004111, EPlOGLG00000035622, EPlOGLG00000017460, ORGLA11G0059800, EPlOGLG00000008827, EPlOGLG00000018005, EPlOGLG00000008374, ORGLA01G0133800, EPlOGLG00000019965, EPlOGLG00000024387, EPlOGLG00000037730, EPlOGLG00000024200, ORGLA11G0144600, ORGLA02G0085200, EPlOGLG00000036952, EPlOGLG00000040571, EPlOGLG00000036953, ORGLA09G0090000, ORGLA01G0224600, EPlOGLG00000019739, EPlOGLG00000030837, EPlOGLG00000031724, ORGLA01G0169600, EPlOGLG00000034079, EPlOGLG00000008316,
EPlOGLG00000014380, EPlOGLG00000037596, EPlOGLG00000018077, EPlOGLG00000001176, ORGLA11G0149000, EPlOGLG00000014889, ORGLA12G0191300, EPlOGLG00000016674, EPlOGLG00000036979, ORGLA10G0021700, EPlOGLG00000014273, EPlOGLG00000008694, EPlOGLG00000004456, EPlOGLG00000033408, ORGLA08G0209100, EPlOGLG00000032273, ORGLA05G0047100, EPlOGLG00000010818, ORGLA07G0184400, EPlOGLG00000012835, ORGLA02G0308700, EPlOGLG00000031521, ORGLA12G0061500, EPlOGLG00000019841, EPlOGLG00000033938,
EPlOGLG00000012903, EPlOGLG00000002964, EPlOGLG00000029019, EPlOGLG00000017547, EPlOGLG00000031103, EPlOGLG00000030634, ORGLA02G0342900, ORGLA08G0018700, ORGLA04G0061300, ORGLA12G0080300, EPlOGLG00000028594, EPlOGLG00000001942, EPlOGLG00000028877, EPlOGLG00000007770, EPlOGLG00000001524, ORGLA03G0043000, EPlOGLG00000011359, EPlOGLG00000030391, EPlOGLG00000039593, ORGLA01G0087900, ORGLA01G0372700, EPlOGLG00000025466, EPlOGLG00000029153, ORGLA02G0257600, EPlOGLG00000011351,
EPlOGLG00000015167, ORGLA07G0254000, ORGLA10G0053400, EPlOGLG00000017063, EPlOGLG00000006429, EPlOGLG00000009254, EPlOGLG00000015472, EPlOGLG00000027625, EPlOGLG00000001436, ORGLA03G0205700, EPlOGLG00000006184, ORGLA07G0248000, ORGLA06G0068000, ORGLA07G0245900, EPlOGLG00000002314, EPlOGLG00000022063, EPlOGLG00000038226, EPlOGLG00000019601, EPlOGLG00000014977, ORGLA12G0197200, EPlOGLG00000003609, ORGLA12G0137500, EPlOGLG00000016263, ORGLA08G0130400, ORGLA04G0019600,
EPlOGLG00000040944, EPlOGLG00000032033, EPlOGLG00000003236, EPlOGLG00000001004, EPlOGLG00000011371, ORGLA01G0132200, EPlOGLG00000011281, EPlOGLG00000032325, EPlOGLG00000025912, EPlOGLG00000003025, EPlOGLG00000010979, EPlOGLG00000002780, EPlOGLG00000014274, EPlOGLG00000019816, ORGLA01G0007000, EPlOGLG00000014275, EPlOGLG00000010685, EPlOGLG00000015879, ORGLA09G0082600, ORGLA03G0286400, EPlOGLG00000001509, ORGLA11G0177000, EPlOGLG00000026907, ORGLA10G0036600, EPlOGLG00000023972,
EPlOGLG00000040099, EPlOGLG00000015638, ORGLA01G0350100, ORGLA08G0131300, ORGLA07G0262900, EPlOGLG00000015042, ORGLA11G0058600, EPlOGLG00000017254, ORGLA05G0218800, EPlOGLG00000037557, ORGLA12G0135200, EPlOGLG00000006690, EPlOGLG00000010553, ORGLA01G0036100, EPlOGLG00000025231, EPlOGLG00000007303, EPlOGLG00000007557, EPlOGLG00000011767, EPlOGLG00000029452, ORGLA10G0022100, ORGLA08G0011700, EPlOGLG00000005642, EPlOGLG00000013703, EPlOGLG00000036094, ORGLA02G0233200,
ORGLA06G0042900, EPlOGLG00000006036, ORGLA12G0153400, ORGLA05G0012000, EPlOGLG00000000225, EPlOGLG00000017975, ORGLA02G0321800, EPlOGLG00000037556, ORGLA12G0161400, ORGLA02G0127400, EPlOGLG00000001952, ORGLA09G0030700, ORGLA07G0019300, EPlOGLG00000030860, ORGLA03G0020000, EPlOGLG00000009052, EPlOGLG00000021666, ORGLA12G0055100, ORGLA06G0278500, EPlOGLG00000026505, EPlOGLG00000030470, EPlOGLG00000009786, ORGLA06G0169100, ORGLA03G0231100, ORGLA02G0148400,
EPlOGLG00000023555, EPlOGLG00000034108, EPlOGLG00000004110, EPlOGLG00000010287, EPlOGLG00000008511, ORGLA02G0293300, EPlOGLG00000004961, EPlOGLG00000013015, ORGLA01G0168400, EPlOGLG00000003372, EPlOGLG00000011178, EPlOGLG00000038627, EPlOGLG00000017182, ORGLA01G0123700, EPlOGLG00000012724, EPlOGLG00000004083, EPlOGLG00000008124, EPlOGLG00000038513, EPlOGLG00000013987, ORGLA04G0172200, EPlOGLG00000030117, EPlOGLG00000029737, EPlOGLG00000018719, ORGLA02G0144200, EPlOGLG00000015064,
ORGLA07G0117400, ORGLA05G0078800, EPlOGLG00000011806, EPlOGLG00000000117, EPlOGLG00000035506, EPlOGLG00000032785, EPlOGLG00000011955, ORGLA11G0111000, ORGLA07G0175800, EPlOGLG00000030615, EPlOGLG00000035429, ORGLA02G0086400, ORGLA05G0039400, EPlOGLG00000019424, EPlOGLG00000024868, G17-1, EPlOGLG00000009718, ORGLA08G0093000, EPlOGLG00000010803, EPlOGLG00000038599, EPlOGLG00000008380, EPlOGLG00000021202, EPlOGLG00000007263, EPlOGLG00000014636, ORGLA08G0028000,
EPlOGLG00000024676, EPlOGLG00000031674, EPlOGLG00000020328, ORGLA05G0226100, EPlOGLG00000024655, EPlOGLG00000038406, EPlOGLG00000018390, EPlOGLG00000018525, EPlOGLG00000001074, EPlOGLG00000027576, EPlOGLG00000025282, EPlOGLG00000019307, EPlOGLG00000030632, ORGLA03G0078700, EPlOGLG00000008488, EPlOGLG00000024269, EPlOGLG00000030601, ORGLA05G0035900, EPlOGLG00000019838, ORGLA01G0197700, EPlOGLG00000038558, EPlOGLG00000023344, EPlOGLG00000036582, ORGLA05G0102200, ORGLA01G0169100,
EPlOGLG00000008437, EPlOGLG00000034645, EPlOGLG00000016205, ORGLA03G0414500, EPlOGLG00000004712, EPlOGLG00000033962, ORGLA07G0068900, ORGLA05G0093200, EPlOGLG00000009509, EPlOGLG00000032975, EPlOGLG00000021100, EPlOGLG00000025890, EPlOGLG00000023519, ORGLA01G0135800, EPlOGLG00000011602, ORGLA01G0346600, EPlOGLG00000024017, EPlOGLG00000009469, EPlOGLG00000022284, EPlOGLG00000017458, ORGLA11G0211800, EPlOGLG00000003321, ORGLA11G0049300, EPlOGLG00000038421, ORGLA02G0247000,
ORGLA05G0192300, EPlOGLG00000019095, EPlOGLG00000025995, EPlOGLG00000027206, EPlOGLG00000025295, EPlOGLG00000005847, EPlOGLG00000030633, EPlOGLG00000030916, ORGLA06G0248200, ORGLA07G0253000, EPlOGLG00000005315, ORGLA05G0070000, EPlOGLG00000035718, ORGLA08G0176800, EPlOGLG00000015714, EPlOGLG00000023092, EPlOGLG00000016863, ORGLA08G0118600, EPlOGLG00000035238, ORGLA02G0167600, ORGLA03G0015600, EPlOGLG00000016545, EPlOGLG00000013906, ORGLA03G0273600, EPlOGLG00000036125,
ORGLA01G0275500, EPlOGLG00000014777, ORGLA08G0105900, ORGLA01G0125200, EPlOGLG00000036626, EPlOGLG00000038342, EPlOGLG00000002637, ORGLA07G0222700, ORGLA04G0028600, EPlOGLG00000000338, EPlOGLG00000038403, EPlOGLG00000026208, EPlOGLG00000013770, EPlOGLG00000030091, ORGLA03G0370000, ORGLA11G0192600, EPlOGLG00000038209, EPlOGLG00000031212, ORGLA10G0078000, EPlOGLG00000030453, EPlOGLG00000009425, EPlOGLG00000014591, EPlOGLG00000008773, ORGLA05G0159300, ORGLA07G0118200,
EPlOGLG00000005095, EPlOGLG00000036825, EPlOGLG00000040623, ORGLA02G0064900, EPlOGLG00000005548, EPlOGLG00000023076, EPlOGLG00000012643, EPlOGLG00000037293, EPlOGLG00000014434, EPlOGLG00000037231, EPlOGLG00000039323, EPlOGLG00000013763, ORGLA02G0026900, ORGLA03G0027300, EPlOGLG00000011870, EPlOGLG00000005820, ORGLA03G0165800, EPlOGLG00000033160, ORGLA03G0105900, EPlOGLG00000014980, EPlOGLG00000029030, ORGLA08G0211500, EPlOGLG00000035796, ORGLA07G0043200, EPlOGLG00000009687,
EPlOGLG00000012719, EPlOGLG00000003608, EPlOGLG00000011061, EPlOGLG00000008473, ORGLA02G0239100, EPlOGLG00000036933, EPlOGLG00000038124, ORGLA02G0244700, EPlOGLG00000011451, ORGLA12G0072200, EPlOGLG00000038314, EPlOGLG00000028529, EPlOGLG00000003274, EPlOGLG00000013768, ORGLA03G0245800, ORGLA05G0211000, EPlOGLG00000007810, EPlOGLG00000014618, EPlOGLG00000011700, EPlOGLG00000033409, EPlOGLG00000001370, ORGLA06G0153100, EPlOGLG00000005831, ORGLA02G0043200, EPlOGLG00000012230,
ORGLA02G0206800, EPlOGLG00000017163, ORGLA03G0134000, ORGLA08G0032100, EPlOGLG00000004699, ORGLA12G0128100, ORGLA04G0013300, EPlOGLG00000027262, EPlOGLG00000011255, EPlOGLG00000038380, EPlOGLG00000003832, ORGLA04G0015900, ORGLA06G0009500, EPlOGLG00000014435, EPlOGLG00000023858, ORGLA08G0129800, ORGLA11G0031900, EPlOGLG00000025423, ORGLA08G0106200, EPlOGLG00000039236, ORGLA11G0155200, EPlOGLG00000021147, EPlOGLG00000006982, EPlOGLG00000027304, EPlOGLG00000017749,
ORGLA08G0212900, EPlOGLG00000022519, EPlOGLG00000035048, EPlOGLG00000018530, EPlOGLG00000027258, EPlOGLG00000026369, EPlOGLG00000009190, EPlOGLG00000024201, ORGLA12G0053900, ORGLA02G0358500, EPlOGLG00000039445, ORGLA05G0075000, ORGLA01G0241700, ORGLA03G0287500, EPlOGLG00000011782, EPlOGLG00000010827, EPlOGLG00000003353, ORGLA10G0159300, ORGLA10G0001800, ORGLA07G0091700, EPlOGLG00000034351, ndhG, EPlOGLG00000010356, EPlOGLG00000015731, EPlOGLG00000018897,
EPlOGLG00000002496, ORGLA04G0086600, ORGLA03G0398500, EPlOGLG00000008321, EPlOGLG00000020401, EPlOGLG00000005949, EPlOGLG00000017365, EPlOGLG00000008265, EPlOGLG00000028845, ORGLA07G0002200, ORGLA08G0195000, EPlOGLG00000017347, EPlOGLG00000035564, EPlOGLG00000005242, EPlOGLG00000013229, EPlOGLG00000022404, EPlOGLG00000033681, EPlOGLG00000036866, EPlOGLG00000001265, EPlOGLG00000009364, EPlOGLG00000012430, EPlOGLG00000033946, EPlOGLG00000036266, EPlOGLG00000008251, EPlOGLG00000026197,
EPlOGLG00000000975, EPlOGLG00000032050, EPlOGLG00000007624, ORGLA01G0396800, EPlOGLG00000005498, EPlOGLG00000019760, ORGLA11G0157000, EPlOGLG00000040927, EPlOGLG00000029465, ORGLA04G0079600, EPlOGLG00000011413, EPlOGLG00000015845, EPlOGLG00000025930, ORGLA02G0085400, EPlOGLG00000006400, ORGLA12G0189100, EPlOGLG00000018566, EPlOGLG00000001360, EPlOGLG00000038020, EPlOGLG00000012595, ORGLA04G0062100, ORGLA01G0074900, EPlOGLG00000007851, EPlOGLG00000013379, ORGLA11G0206400,
EPlOGLG00000034309, EPlOGLG00000014126, EPlOGLG00000034068, EPlOGLG00000036013, ORGLA08G0112200, ORGLA03G0058300, EPlOGLG00000011039, EPlOGLG00000017693, ORGLA08G0027200, EPlOGLG00000014395, ORGLA07G0209800, EPlOGLG00000014041, ORGLA08G0208000, EPlOGLG00000007066, EPlOGLG00000039411, EPlOGLG00000036877, ORGLA06G0033900, EPlOGLG00000022998, ORGLA12G0098000, ORGLA11G0136000, EPlOGLG00000016718, EPlOGLG00000039375, ORGLA01G0068600, EPlOGLG00000011882, ORGLA02G0236100,
EPlOGLG00000024427, ORGLA07G0043600, EPlOGLG00000029707, EPlOGLG00000012774, EPlOGLG00000004808, EPlOGLG00000037311, ORGLA10G0149700, EPlOGLG00000007133, EPlOGLG00000022440, EPlOGLG00000030416, EPlOGLG00000027819, EPlOGLG00000000992, EPlOGLG00000036542, ORGLA04G0057900, EPlOGLG00000011933, ORGLA07G0117100, EPlOGLG00000029211, EPlOGLG00000018653, EPlOGLG00000035218, ORGLA08G0060000, EPlOGLG00000025175, ORGLA06G0162500, EPlOGLG00000039794, EPlOGLG00000037780, EPlOGLG00000038537,
ORGLA07G0055700, ORGLA03G0013400, ORGLA02G0195700, EPlOGLG00000022908, ORGLA04G0022800, EPlOGLG00000011117, EPlOGLG00000002954, EPlOGLG00000037515, EPlOGLG00000030616, EPlOGLG00000007399, EPlOGLG00000002455, ORGLA09G0041000, EPlOGLG00000014057, EPlOGLG00000011246, EPlOGLG00000037155, EPlOGLG00000009366, EPlOGLG00000002393, ORGLA07G0153100, EPlOGLG00000006672, ORGLA07G0184900, EPlOGLG00000029102, EPlOGLG00000010330, EPlOGLG00000005033, EPlOGLG00000020184, EPlOGLG00000009743,
EPlOGLG00000004015, EPlOGLG00000022095, ORGLA06G0058600, EPlOGLG00000025509, EPlOGLG00000002210, EPlOGLG00000002237, EPlOGLG00000011388, EPlOGLG00000018882, ORGLA07G0009700, ORGLA01G0379500, ORGLA03G0245000, EPlOGLG00000005784, ORGLA10G0165200, ORGLA06G0084100, EPlOGLG00000013034, EPlOGLG00000028182, ORGLA04G0133200, EPlOGLG00000019837, EPlOGLG00000031676, EPlOGLG00000022166, ORGLA02G0277800, EPlOGLG00000011728, EPlOGLG00000017031, EPlOGLG00000001171, EPlOGLG00000018087,
EPlOGLG00000032978, EPlOGLG00000002489, EPlOGLG00000023502, ORGLA08G0099000, ORGLA06G0201400, EPlOGLG00000016898, EPlOGLG00000012488, EPlOGLG00000007678, EPlOGLG00000022843, EPlOGLG00000006905, EPlOGLG00000031754, ORGLA10G0039600, EPlOGLG00000008993, EPlOGLG00000034508, EPlOGLG00000030171, EPlOGLG00000017883, EPlOGLG00000008741, ORGLA07G0249700, ORGLA06G0106400, ORGLA07G0155900, ORGLA04G0116400, EPlOGLG00000017340, ORGLA06G0113400, EPlOGLG00000013612, EPlOGLG00000007712,
EPlOGLG00000018119, EPlOGLG00000038956, G17-2, ORGLA09G0180800, EPlOGLG00000005389, ORGLA03G0413500, EPlOGLG00000035200, EPlOGLG00000007990
